Organism: Pseudonocardia oroxyli. Proteins placed by automatic annotation (unreviewed entries).

Sub-pathway: 7,8-dihydroneopterin triphosphate from GTP
Step 1 of 1: GTP cyclohydrolase I (EC 3.5.4.16). Genes: folE (SAMN05216377_107108, A0A1G7PG39)
  GTP + H2O = 7,8-dihydroneopterin 3'-triphosphate + formate + H(+) [RHEA:17473]

Pathway: 7,8-dihydroneopterin triphosphate biosynthesis (cofactor biosynthesis) in Pseudonocardia oroxyli.
